# Dioxin degradation - Corallococcus coralloides
KEGG pathway ccx00621
Organism: Corallococcus coralloides (Prokaryotes > Bacteria > Myxococcota > Corallococcus)
Projected from a reference pathway through KEGG orthologs, so not all of it need apply to this organism.
Class: Metabolism > Xenobiotics biodegradation and metabolism

Dioxins and dioxin-like compounds, including PCDDs, PCDFs and PCBs, are persistent organic pollutants (POPs) that are resistant to environmental degradation. However, POPs can be degraded by certain microorganisms with acquisition of a novel set of enzymes, such as biphenyl degradation by Paraburkholderia xenovorans LB400 involving four novel enzymes encoded in operon-like structures. DDT, another POP, and carbazol are also known to be degraded in similar pathways.

## Reactions
  2-Hydroxymuconate <=> gamma-Oxalocrotonate (R03966, EC 5.3.2.6). Catalysed by 4-oxalocrotonate tautomerase: ydcE (COCOR_03577).
  gamma-Oxalocrotonate => 2-Hydroxy-2,4-pentadienoate. gamma-Oxalocrotonate <=> 2-Hydroxy-2,4-pentadienoate + CO2 (R02602, EC 4.1.1.77). Catalysed by 2-oxo-3-hexenedioate decarboxylase: dmpH (COCOR_00872).
